Steroid biosynthesis - Pogonomyrmex barbatus (red harvester ant)
KEGG pathway pbar00100
Organism: Pogonomyrmex barbatus (red harvester ant) (Eukaryotes > Animals > Insects > Hymenoptera)
Genes are placed on KEGG's reference pathway by orthology. The organism may not use every step.
Class: Metabolism > Lipid metabolism

[Reactions]
  4,4-Dimethyl-5alpha-cholesta-8,14,24-trien-3beta-ol => 14-Demethyllanosterol. 14-Demethyllanosterol + NADP+ <=> 4,4-Dimethyl-5alpha-cholesta-8,14,24-trien-3beta-ol + NADPH + H+ (R05639, EC 1.3.1.70). Catalysed by Delta14-sterol reductase (lamin-B receptor): LBR (105433257).
  Cholesterol <=> Cholesterol ester. Acyl-CoA + Cholesterol <=> CoA + Cholesterol ester (R01461, EC 2.3.1.26). Catalysed by sterol O-acyltransferase: 105426039.
  Cholesterol ester => Cholesterol. Cholesterol ester + H2O <=> Cholesterol + Fatty acid (R01462, EC 3.1.1.13). Catalysed by lysosomal acid lipase/cholesteryl ester hydrolase: 105421966, 105422616, 105427020, 105427021, 105427023, 105427784, 105434334; bile salt-stimulated lipase: 105422892.
